Organism: Trifolium pratense
Source: MapMan bin assignment (PLAZA 5.0)

Genes assigned to this bin (4):
TPR.G5642, TPR.G5610, TPR.G23304, TPR.G29157

MapMan bin: External stimuli response > toxic compounds > heavy metal > metallothionein
Identifier: 26.7.1.1
Parent bin: External stimuli response > toxic compounds > heavy metal
